# Protein translocation > chloroplast > inner envelope TIC translocation system > redox regulon complex > component Tic32

Organism: Populus trichocarpa
Source: MapMan bin assignment (PLAZA 5.0)

Genes assigned to this bin (5):
- LOC127903901 (short-chain dehydrogenase TIC 32, chloroplastic-like)
- LOC7465871 (short-chain dehydrogenase TIC 32, chloroplastic)
- LOC7472763 (short-chain dehydrogenase TIC 32, chloroplastic)
- LOC7474057 (short-chain dehydrogenase TIC 32, chloroplastic)
- LOC7482074 (short-chain dehydrogenase TIC 32, chloroplastic)

Identifier: 23.1.3.5.1
Parent bin: Protein translocation > chloroplast > inner envelope TIC translocation system > redox regulon complex
